Protein modification > phosphorylation > TKL protein kinase superfamily > receptor-like protein kinase (RLCK-V)
Carpinus fangiana, MapMan bin assignment (PLAZA 5.0)

Identifier: 18.4.1.35
Parent bin: Protein modification > phosphorylation > TKL protein kinase superfamily

Genes assigned to this bin (4):
Cfa004032, Cfa005007, Cfa006757, Cfa023347
